Organism: Sungouiella intermedia. Proteins placed by automatic annotation (unreviewed entries).

Sub-pathway: phosphatidylglycerol from CDP-diacylglycerol
Step 1 of 2: CDP-diacylglycerol--glycerol-3-phosphate 1-phosphatidyltransferase (EC 2.7.8.5). Genes: SAMEA4029010_CIC11G00000003548 (A0A1L0DHY7)
  a CDP-1,2-diacyl-sn-glycerol + sn-glycerol 3-phosphate = a 1,2-diacyl-sn-glycero-3-phospho-(1'-sn-glycero-3'-phosphate) + CMP + H(+) [RHEA:12593]

Pathway: phosphatidylglycerol biosynthesis (phospholipid metabolism) in Sungouiella intermedia.
